Reactions with no subsystem in Eremothecium sinecaudum (part 10 of 15)
Subsystem of ecModel (Yeast-Species-GEMs, ec_Eremothecium_sinecaudum_GEM), a genome-scale metabolic model of Eremothecium sinecaudum. It holds 2982 reactions and 502 genes.

- 4-hydroxy-2-oxoglutarate [cytoplasm] → 4-hydroxy-2-oxoglutarate [peroxisome]. 4-hydroxy-2-oxoglutarate transport, no gene assigned.
- 4-hydroxy-2-oxoglutarate [peroxisome] → 4-hydroxy-2-oxoglutarate [cytoplasm]. 4-hydroxy-2-oxoglutarate transport (reversible), no gene assigned.
- dCMP + H2O → deoxycytidine + phosphate in the cytoplasm. 5'-nucleotidase (dCMP), no gene assigned.
- 5-aminolevulinate [cytoplasm] → 5-aminolevulinate [mitochondrion]. 5-aminolevulinate transport, no gene assigned.
- 5-aminolevulinate [mitochondrion] → 5-aminolevulinate [cytoplasm]. 5-aminolevulinate transport (reversible), no gene assigned.
- 7,8-diaminononanoate [extracellular] → 7,8-diaminononanoate [cytoplasm]. 7,8-diaminononanoate transport, no gene assigned.
- 7,8-diaminononanoate [cytoplasm] → 7,8-diaminononanoate [extracellular]. 7,8-diaminononanoate transport (reversible), no gene assigned.
- ceramide-1 (C24) [Golgi] → ceramide-1 (C24) [endoplasmic reticulum]. ceramide transport, no gene assigned.
- ceramide-1 (C24) [endoplasmic reticulum] → ceramide-1 (C24) [Golgi]. ceramide transport (reversible), no gene assigned.
- ceramide-1 (C24) [Golgi] → 0.652142 ceramide backbone [Golgi] + 0.284483 C18:0 chain [cytoplasm] + 0.368644 C24:0 chain [cytoplasm]. ceramide-1 (C24) [Golgi] SLIME rxn, no gene assigned.
- ceramide-2 (C24) [Golgi] → ceramide-2 (C24) [endoplasmic reticulum]. ceramide transport, no gene assigned.
- ceramide-2 (C24) [endoplasmic reticulum] → ceramide-2 (C24) [Golgi]. ceramide transport (reversible), no gene assigned.
- ceramide-2 (C24) [Golgi] → 0.668141 ceramide backbone [Golgi] + 0.284483 C18:0 chain [cytoplasm] + 0.368644 C24:0 chain [cytoplasm]. ceramide-2 (C24) [Golgi] SLIME rxn, no gene assigned.
- ceramide-1 (C26) [Golgi] → ceramide-1 (C26) [endoplasmic reticulum]. ceramide transport, no gene assigned.
- ceramide-1 (C26) [endoplasmic reticulum] → ceramide-1 (C26) [Golgi]. ceramide transport (reversible), no gene assigned.
- ceramide-1 (C26) [Golgi] → 0.680196 ceramide backbone [Golgi] + 0.284483 C18:0 chain [cytoplasm] + 0.396698 C26:0 chain [cytoplasm]. ceramide-1 (C26) [Golgi] SLIME rxn, no gene assigned.
- ceramide-2 (C26) [Golgi] → ceramide-2 (C26) [endoplasmic reticulum]. ceramide transport, no gene assigned.
- ceramide-2 (C26) [endoplasmic reticulum] → ceramide-2 (C26) [Golgi]. ceramide transport (reversible), no gene assigned.
- ceramide-2 (C26) [Golgi] → 0.696195 ceramide backbone [Golgi] + 0.284483 C18:0 chain [cytoplasm] + 0.396698 C26:0 chain [cytoplasm]. ceramide-2 (C26) [Golgi] SLIME rxn, no gene assigned.
- ATP + dCMP → ADP + dCDP in the cytoplasm. cytidylate kinase (dCMP), no gene assigned.
- dCDP [cytoplasm] → dCDP [nucleus]. dCDP transport, no gene assigned.
- dCDP [nucleus] → dCDP [cytoplasm]. dCDP transport (reversible), no gene assigned.
- ADP + dCDP → ATP + dCMP in the cytoplasm. cytidylate kinase (dCMP) (reversible), no gene assigned.
- D-arabinose [extracellular] → D-arabinose [cytoplasm]. D-arabinose transport, encoded by HXT7 [YDR342C] or HXT4 [YHR092C].
- D-arabinose + H+ + NADPH → NADP(+) + D-arabinitol in the cytoplasm. arabinose reductase (D-arabinose), no gene assigned.
- NAD + D-arabinitol → D-xylulose + H+ + NADH in the cytoplasm. D-arabinitol:NAT 4-oxidoreductase (EC 1.1.1.11), no gene assigned.
- D-arabinose [cytoplasm] → D-arabinose [extracellular]. D-arabinose transport (reversible), encoded by HXT7 [YDR342C] or HXT4 [YHR092C].
- D-erythrose 4-phosphate [cytoplasm] → D-erythrose 4-phosphate [mitochondrion]. D-erythrose 4-phosphate transport, no gene assigned.
- D-erythrose 4-phosphate [mitochondrion] → D-erythrose 4-phosphate [cytoplasm]. D-erythrose 4-phosphate transport (reversible), no gene assigned.
- alpha-D-glucosamine 6-phosphate [extracellular] → alpha-D-glucosamine 6-phosphate [cytoplasm]. D-glucosamine 6-phosphate uniport, no gene assigned.
- alpha-D-glucosamine 6-phosphate [cytoplasm] → alpha-D-glucosamine 6-phosphate [extracellular]. D-glucosamine 6-phosphate uniport (reversible), no gene assigned.
- D-glucitol [extracellular] → D-glucitol [cytoplasm]. D-sorbitol transport, encoded by HXT15 [YDL245C] or HXT13 [YEL069C] or HXT16 [YJR158W] or HXT17 [YNR072W].
- D-glucitol [cytoplasm] → D-glucitol [extracellular]. D-sorbitol transport (reversible), encoded by HXT15 [YDL245C] or HXT13 [YEL069C] or HXT16 [YJR158W] or HXT17 [YNR072W].
- D-xylose [extracellular] → D-xylose [cytoplasm]. D-xylose transport, encoded by HXT4 [YHR092C].
- D-xylose [cytoplasm] → D-xylose [extracellular]. D-xylose transport (reversible), encoded by HXT4 [YHR092C].
- deamido-NAD(+) [cytoplasm] → deamido-NAD(+) [nucleus]. deamino-NAD+ diffusion, no gene assigned.
- deamido-NAD(+) [nucleus] → deamido-NAD(+) [cytoplasm]. deamino-NAD+ diffusion (reversible), no gene assigned.
- dihydrofolic acid [cytoplasm] → dihydrofolic acid [mitochondrion]. dihydrofolate transport, no gene assigned.
- dihydrofolic acid [mitochondrion] → dihydrofolic acid [cytoplasm]. dihydrofolate transport (reversible), no gene assigned.
- dihydrofolic acid + H+ + NADPH → NADP(+) + THF in the cytoplasm. dihydrofolate reductase (EC 1.5.1.3), no gene assigned.
- 7,8-dihydropteroate [cytoplasm] → 7,8-dihydropteroate [mitochondrion]. dihydropteroate transport, no gene assigned.
- 7,8-dihydropteroate [mitochondrion] → 7,8-dihydropteroate [cytoplasm]. dihydropteroate transport (reversible), no gene assigned.
- dihydroxyacetone phosphate [mitochondrion] → dihydroxyacetone phosphate [cytoplasm]. dihydroxyacetone phosphate transport, no gene assigned.
- dihydroxyacetone phosphate → methylglyoxal + phosphate in the cytoplasm. methylglyoxal synthase, no gene assigned.
- dihydroxyacetone phosphate [cytoplasm] → dihydroxyacetone phosphate [endoplasmic reticulum membrane]. dihydroxyacetone phosphate transport, cytoplasm-ER membrane, no gene assigned.
- dihydroxyacetone phosphate [endoplasmic reticulum membrane] → dihydroxyacetone phosphate [cytoplasm]. dihydroxyacetone phosphate transport, cytoplasm-ER membrane (reversible), no gene assigned.
- dihydroxyacetone phosphate [cytoplasm] → dihydroxyacetone phosphate [lipid particle]. dihydroxyacetone phosphate transport, cytoplasm-lipid particle, no gene assigned.
- dihydroxyacetone phosphate [lipid particle] → dihydroxyacetone phosphate [cytoplasm]. dihydroxyacetone phosphate transport, cytoplasm-lipid particle (reversible), no gene assigned.
- dihydroxyacetone phosphate [cytoplasm] → dihydroxyacetone phosphate [mitochondrion]. dihydroxyacetone phosphate transport (reversible), no gene assigned.
- dTTP [extracellular] → dTTP [cytoplasm]. dTTP uniport, no gene assigned.
- dTTP [cytoplasm] → dTTP [extracellular]. dTTP uniport (reversible), no gene assigned.
- dUDP [cytoplasm] → dUDP [nucleus]. dUDP diffusion, no gene assigned.
- dUDP [nucleus] → dUDP [cytoplasm]. dUDP diffusion (reversible), no gene assigned.
- decanoate [cytoplasm] → decanoate [peroxisome]. fatty acid transport, no gene assigned.
- decanoate [peroxisome] → decanoate [cytoplasm]. fatty acid transport (reversible), no gene assigned.
- decanoate [cytoplasm] → decanoate [extracellular]. decanoate (n-C10:0) transport (reversible), no gene assigned.
- decanoate [extracellular] → decanoate [cytoplasm]. decanoate (n-C10:0) transport, no gene assigned.
- laurate [cytoplasm] → laurate [peroxisome]. fatty acid transport, encoded by PXA2 [A0A0X8HR74_9SACH] and PXA1 [A0A109UX13_9SACH].
- laurate [peroxisome] → laurate [cytoplasm]. fatty acid transport (reversible), encoded by PXA2 [A0A0X8HR74_9SACH] and PXA1 [A0A109UX13_9SACH].
- laurate [cytoplasm] → laurate [endoplasmic reticulum membrane]. laurate transport, cytoplasm-ER membrane, no gene assigned.
- laurate [endoplasmic reticulum membrane] → laurate [lipid particle]. laurate transport, ER membrane-lipid particle, no gene assigned.
- laurate [lipid particle] → laurate [endoplasmic reticulum membrane]. laurate transport, ER membrane-lipid particle (reversible), no gene assigned.
- laurate [endoplasmic reticulum membrane] → laurate [cytoplasm]. laurate transport, cytoplasm-ER membrane (reversible), no gene assigned.
- laurate [cytoplasm] → laurate [extracellular]. laurate (n-C12:0) transport (reversible), no gene assigned.
- laurate [extracellular] → laurate [cytoplasm]. laurate (n-C12:0) transport, no gene assigned.
- myristate [cytoplasm] → myristate [peroxisome]. fatty acid transport, encoded by PXA2 [A0A0X8HR74_9SACH] and PXA1 [A0A109UX13_9SACH].
- myristate [peroxisome] → myristate [cytoplasm]. fatty acid transport (reversible), encoded by PXA2 [A0A0X8HR74_9SACH] and PXA1 [A0A109UX13_9SACH].
- myristate [cytoplasm] → myristate [endoplasmic reticulum membrane]. myristate transport, cytoplasm-ER membrane, no gene assigned.
- myristate [endoplasmic reticulum membrane] → myristate [lipid particle]. myristate transport, ER membrane-lipid particle, no gene assigned.
- myristate [lipid particle] → myristate [endoplasmic reticulum membrane]. myristate transport, ER membrane-lipid particle (reversible), no gene assigned.
- myristate [endoplasmic reticulum membrane] → myristate [cytoplasm]. myristate transport, cytoplasm-ER membrane (reversible), no gene assigned.
- myristate [cytoplasm] → myristate [extracellular]. myristate (n-C14:0) transport (reversible), no gene assigned.
- myristate [extracellular] → myristate [cytoplasm]. myristate (n-C14:0) transport, no gene assigned.
- palmitate [cytoplasm] → palmitate [peroxisome]. fatty acid transport, encoded by PXA2 [A0A0X8HR74_9SACH] and PXA1 [A0A109UX13_9SACH].
- palmitate [peroxisome] → palmitate [cytoplasm]. fatty acid transport (reversible), encoded by PXA2 [A0A0X8HR74_9SACH] and PXA1 [A0A109UX13_9SACH].
- palmitate [cytoplasm] → palmitate [endoplasmic reticulum membrane]. palmitate transport, cytoplasm-ER membrane, no gene assigned.
- palmitate [endoplasmic reticulum membrane] → palmitate [cytoplasm]. palmitate transport, cytoplasm-ER membrane (reversible), no gene assigned.
- palmitate [cytoplasm] → palmitate [lipid particle]. hexadecanoate (n-C16:0) transport, cytoplasm-lipid particle, no gene assigned.
- palmitate [lipid particle] → palmitate [cytoplasm]. hexadecanoate (n-C16:0) transport, cytoplasm-lipid particle (reversible), no gene assigned.
- palmitate [cytoplasm] → palmitate [extracellular]. hexadecanoate (n-C16:0) transport (reversible), no gene assigned.
- palmitate [extracellular] → palmitate [cytoplasm]. hexadecanoate (n-C16:0) transport, no gene assigned.
- palmitate [cytoplasm] → palmitate [cell envelope]. palmitate transport, cell envelope-cytoplasm (reversible), no gene assigned.
- palmitate [cell envelope] → palmitate [cytoplasm]. palmitate transport, cell envelope-cytoplasm, no gene assigned.
- palmitate [cytoplasm] → palmitate [mitochondrial membrane]. palmitate transport, mitochondrial membrane-cytoplasm (reversible), no gene assigned.
- palmitate [mitochondrial membrane] → palmitate [cytoplasm]. palmitate transport, mitochondrial membrane-cytoplasm, no gene assigned.
- octanoate [cytoplasm] → octanoate [peroxisome]. fatty acid transport, no gene assigned.
- octanoate [peroxisome] → octanoate [cytoplasm]. fatty acid transport (reversible), no gene assigned.
- octanoate [cytoplasm] → octanoate [extracellular]. octanoate (n-C8:0) transport (reversible), no gene assigned.
- octanoate [extracellular] → octanoate [cytoplasm]. octanoate (n-C8:0) transport, no gene assigned.
- D-glucose [cytoplasm] → D-glucose [vacuole]. glucose transport, vacuolar, encoded by AW171_hschr53251 [A0A0X8HTN3_9SACH].
- D-glucose [vacuole] → D-glucose [cytoplasm]. glucose transport, vacuolar (reversible), encoded by AW171_hschr53251 [A0A0X8HTN3_9SACH].
- D-fructose + D-glucose → H2O + sucrose in the cytoplasm. sucrose glucohydrolase (reversible) (EC 3.2.1.10), encoded by IMA2 [YOL157C].
- H2O + sucrose → D-fructose + D-glucose in the cytoplasm. sucrose glucohydrolase (EC 3.2.1.10), encoded by IMA2 [YOL157C].
- D-fructose [cytoplasm] → D-fructose [vacuole]. Probable metabolite transport protein YBR241C, encoded by AW171_hschr53251 [A0A0X8HTN3_9SACH].
- D-fructose [vacuole] → D-fructose [cytoplasm]. Probable metabolite transport protein YBR241C (reversible), encoded by AW171_hschr53251 [A0A0X8HTN3_9SACH].
- D-fructose + H+ + NADH → NAD + Mannitol in the cytoplasm. D-Mannitol:NAD+ 2-oxidoreductase (reversible) (EC 1.1.1.-), encoded by DSF1 [YEL070W].
- NAD + Mannitol → D-fructose + H+ + NADH in the cytoplasm. D-Mannitol:NAD+ 2-oxidoreductase (EC 1.1.1.-), encoded by DSF1 [YEL070W].
- D-glucose + alpha-D-Glucose → H2O + Isomaltose in the cytoplasm. Isomaltose 6-alpha-D-glucanohydrolase (reversible) (EC 3.2.1.10), encoded by IMA2 [YOL157C].
- H2O + Isomaltose → D-glucose + alpha-D-Glucose in the cytoplasm. Isomaltose 6-alpha-D-glucanohydrolase (EC 3.2.1.10), encoded by IMA2 [YOL157C].
- 2 D-glucose → 2 H2O + Dextrin in the cytoplasm. Dextrin 6-alpha-D-glucanohydrolase (reversible) (EC 3.2.1.10), encoded by IMA2 [YOL157C].
- 2 H2O + Dextrin → 2 D-glucose in the cytoplasm. Dextrin 6-alpha-D-glucanohydrolase (EC 3.2.1.10), encoded by IMA2 [YOL157C].
- D-glucose + methanol → H2O + methyl alpha-D-glucopyranoside in the cytoplasm. beta-glucosidase (methyl-alpha-D-glucoside) (reversible) (EC 3.2.1.21), no gene assigned.
- H2O + methyl alpha-D-glucopyranoside → D-glucose + methanol in the cytoplasm. beta-glucosidase (methyl-alpha-D-glucoside) (EC 3.2.1.21), no gene assigned.
- methanol [cytoplasm] → methanol [extracellular]. Methanol diffusion, no gene assigned.
- H+ [cytoplasm] + methyl alpha-D-glucopyranoside [cytoplasm] → H+ [extracellular] + methyl alpha-D-glucopyranoside [extracellular]. alpha-Methyl-D-glucoside transport via proton symport (reversible), no gene assigned.
- H+ [extracellular] + methyl alpha-D-glucopyranoside [extracellular] → H+ [cytoplasm] + methyl alpha-D-glucopyranoside [cytoplasm]. alpha-Methyl-D-glucoside transport via proton symport, no gene assigned.
- 2 alpha-D-Glucose → H2O + Starch in the cytoplasm. Oligo-1,6-glucosidase IMA2 (EC 3.2.1.10) (Alpha-glucosidase) (Isomaltase 2) (reversible), encoded by IMA2 [YOL157C].
- H2O + Starch → 2 alpha-D-Glucose in the cytoplasm. Oligo-1,6-glucosidase IMA2 (EC 3.2.1.10) (Alpha-glucosidase) (Isomaltase 2), encoded by IMA2 [YOL157C].
- sucrose + stachyose → 2 raffinose in the cytoplasm. stachyose synthase (EC 2.4.1.-), no gene assigned.
- glycerol 3-phosphate [cytoplasm] → glycerol 3-phosphate [mitochondrion]. glycerol-3-phosphate shuttle, no gene assigned.
- glycerol 3-phosphate [mitochondrion] → glycerol 3-phosphate [mitochondrial membrane]. glycerol 3-phosphate transport, mitochondrion-mitochondrial membrane, no gene assigned.
- glycerol 3-phosphate [mitochondrial membrane] → glycerol 3-phosphate [mitochondrion]. glycerol 3-phosphate transport, mitochondrion-mitochondrial membrane (reversible), no gene assigned.
- glycerol 3-phosphate [mitochondrion] → glycerol 3-phosphate [cytoplasm]. glycerol-3-phosphate shuttle (reversible), no gene assigned.
- glycerol 3-phosphate [cytoplasm] → glycerol 3-phosphate [endoplasmic reticulum membrane]. glycerol 3-phosphate transport, cytoplasm-ER membrane, no gene assigned.
- glycerol 3-phosphate [endoplasmic reticulum membrane] → glycerol 3-phosphate [cytoplasm]. glycerol 3-phosphate transport, cytoplasm-ER membrane (reversible), no gene assigned.
- glycerol 3-phosphate [cytoplasm] → glycerol 3-phosphate [lipid particle]. glycerol 3-phosphate transport, cytoplasm-lipid particle, no gene assigned.
- glycerol 3-phosphate [lipid particle] → glycerol 3-phosphate [cytoplasm]. glycerol 3-phosphate transport, cytoplasm-lipid particle (reversible), no gene assigned.
- 3-hydroxy-3-methylglutaryl-CoA [cytoplasm] → 3-hydroxy-3-methylglutaryl-CoA [mitochondrion]. hydroxymethylglutaryl-CoA transport, no gene assigned.
- 3-hydroxy-3-methylglutaryl-CoA [mitochondrion] → 3-hydroxy-3-methylglutaryl-CoA [cytoplasm]. hydroxymethylglutaryl-CoA transport (reversible), no gene assigned.
- hypoxanthine [extracellular] → hypoxanthine [cytoplasm]. hypoxanthine transport, no gene assigned.
- hypoxanthine [cytoplasm] → hypoxanthine [extracellular]. hypoxanthine transport (reversible), no gene assigned.
- indol-3-ylacetaldehyde [cytoplasm] → indol-3-ylacetaldehyde [mitochondrion]. indole-3-acetaldehyde transport, no gene assigned.
- indol-3-ylacetaldehyde [mitochondrion] → indol-3-ylacetaldehyde [cytoplasm]. indole-3-acetaldehyde transport (reversible), no gene assigned.
- indol-3-ylacetaldehyde [cytoplasm] → indol-3-ylacetaldehyde [extracellular]. indole-3-acetaldehyde transport, no gene assigned.
- indol-3-ylacetaldehyde [extracellular] → indol-3-ylacetaldehyde [cytoplasm]. indole-3-acetaldehyde transport (reversible), no gene assigned.
- indole-3-acetate [cytoplasm] → indole-3-acetate [mitochondrion]. indole-3-acetate transport, no gene assigned.
- indole-3-acetate [mitochondrion] → indole-3-acetate [cytoplasm]. indole-3-acetate transport (reversible), no gene assigned.
- inositol-P-ceramide A (C24) [Golgi] → inositol-P-ceramide A (C24) [endoplasmic reticulum]. IPC transport, no gene assigned.
- inositol-P-ceramide A (C24) [endoplasmic reticulum] → inositol-P-ceramide A (C24) [Golgi]. IPC transport (reversible), no gene assigned.
- inositol-P-ceramide B (C24) [Golgi] → inositol-P-ceramide B (C24) [endoplasmic reticulum]. IPC transport, no gene assigned.
- inositol-P-ceramide B (C24) [endoplasmic reticulum] → inositol-P-ceramide B (C24) [Golgi]. IPC transport (reversible), no gene assigned.
- inositol-P-ceramide B' (C24) [Golgi] → inositol-P-ceramide B' (C24) [endoplasmic reticulum]. IPC transport, no gene assigned.
- inositol-P-ceramide B' (C24) [endoplasmic reticulum] → inositol-P-ceramide B' (C24) [Golgi]. IPC transport (reversible), no gene assigned.
- inositol-P-ceramide C (C24) [Golgi] → inositol-P-ceramide C (C24) [endoplasmic reticulum]. IPC transport, no gene assigned.
- inositol-P-ceramide C (C24) [endoplasmic reticulum] → inositol-P-ceramide C (C24) [Golgi]. IPC transport (reversible), no gene assigned.
- inositol-P-ceramide D (C24) [Golgi] → inositol-P-ceramide D (C24) [endoplasmic reticulum]. IPC transport, no gene assigned.
- inositol-P-ceramide D (C24) [endoplasmic reticulum] → inositol-P-ceramide D (C24) [Golgi]. IPC transport (reversible), no gene assigned.
- inositol-P-ceramide A (C26) [Golgi] → inositol-P-ceramide A (C26) [endoplasmic reticulum]. IPC transport, no gene assigned.
- inositol-P-ceramide A (C26) [endoplasmic reticulum] → inositol-P-ceramide A (C26) [Golgi]. IPC transport (reversible), no gene assigned.
- inositol-P-ceramide B (C26) [Golgi] → inositol-P-ceramide B (C26) [endoplasmic reticulum]. IPC transport, no gene assigned.
- inositol-P-ceramide B (C26) [endoplasmic reticulum] → inositol-P-ceramide B (C26) [Golgi]. IPC transport (reversible), no gene assigned.
- inositol-P-ceramide B' (C26) [Golgi] → inositol-P-ceramide B' (C26) [endoplasmic reticulum]. IPC transport, no gene assigned.
- inositol-P-ceramide B' (C26) [endoplasmic reticulum] → inositol-P-ceramide B' (C26) [Golgi]. IPC transport (reversible), no gene assigned.
- inositol-P-ceramide C (C26) [Golgi] → inositol-P-ceramide C (C26) [endoplasmic reticulum]. IPC transport, no gene assigned.
- inositol-P-ceramide C (C26) [endoplasmic reticulum] → inositol-P-ceramide C (C26) [Golgi]. IPC transport (reversible), no gene assigned.
- inositol-P-ceramide D (C26) [Golgi] → inositol-P-ceramide D (C26) [endoplasmic reticulum]. IPC transport, no gene assigned.
- inositol-P-ceramide D (C26) [endoplasmic reticulum] → inositol-P-ceramide D (C26) [Golgi]. IPC transport (reversible), no gene assigned.
- L-arabinitol [extracellular] → L-arabinitol [cytoplasm]. L-arabinitol transport, no gene assigned.
- L-arabinitol + NAD → H+ + NADH + L-xylulose in the cytoplasm. L-arabinitol:NAD+ 4-oxidoreductase (L-xylulose-forming) (EC 1.1.1.12), no gene assigned.
- L-arabinitol [cytoplasm] → L-arabinitol [extracellular]. L-arabinitol transport (reversible), no gene assigned.
- L-arabinose [extracellular] → L-arabinose [cytoplasm]. L-arabinoase transport, encoded by HXT7 [YDR342C] or HXT4 [YHR092C].
- L-arabinose [cytoplasm] → L-arabinose [extracellular]. L-arabinoase transport (reversible), encoded by HXT7 [YDR342C] or HXT4 [YHR092C].
- erythro-4-hydroxy-L-glutamic acid [cytoplasm] → erythro-4-hydroxy-L-glutamic acid [mitochondrion]. L-erythro-4-hydroxyglutamate transport, no gene assigned.
- erythro-4-hydroxy-L-glutamic acid [mitochondrion] → erythro-4-hydroxy-L-glutamic acid [cytoplasm]. L-erythro-4-hydroxyglutamate transport (reversible), no gene assigned.
- erythro-4-hydroxy-L-glutamic acid [cytoplasm] → erythro-4-hydroxy-L-glutamic acid [peroxisome]. L-erythro-4-hydroxyglutamate transport, no gene assigned.
- erythro-4-hydroxy-L-glutamic acid [peroxisome] → erythro-4-hydroxy-L-glutamic acid [cytoplasm]. L-erythro-4-hydroxyglutamate transport (reversible), no gene assigned.
- L-glutamic 5-semialdehyde → 1-pyrroline-5-carboxylate + H+ + H2O in the cytoplasm. L-glutamate 5-semialdehyde dehydratase, no gene assigned.
- 1-pyrroline-5-carboxylate + H+ + H2O → L-glutamic 5-semialdehyde in the cytoplasm. L-glutamate 5-semialdehyde dehydratase (reversible), no gene assigned.
- L-homoserine [extracellular] → L-homoserine [cytoplasm]. L-homoserine transport, no gene assigned.
- L-homoserine [cytoplasm] → L-homoserine [extracellular]. L-homoserine transport (reversible), no gene assigned.
- L-glucitol [extracellular] → L-glucitol [cytoplasm]. L-sorbitol transport, encoded by HXT15 [YDL245C] or HXT13 [YEL069C] or HXT16 [YJR158W] or HXT17 [YNR072W].
- L-glucitol [cytoplasm] → L-glucitol [extracellular]. L-sorbitol transport (reversible), encoded by HXT15 [YDL245C] or HXT13 [YEL069C] or HXT16 [YJR158W] or HXT17 [YNR072W].
- L-sorbose [extracellular] → L-sorbose [cytoplasm]. L-sorbose transport, encoded by HXT15 [YDL245C] or HXT7 [YDR342C] or HXT6 [YDR343C] or HXT3 [YDR345C] or HXT13 [YEL069C] or HXT10 [YFL011W] or HXT4 [YHR092C] or HXT1 [YHR094C] or AW171_hschr21064 [A0A120K1D6_9SACH] or HXT8 [YJL214W] or HXT9 [YJL219W] or HXT16 [YJR158W] or HXT2 [YMR011W] or HXT17 [YNR072W] or HXT11 [YOL156W].
- L-sorbose [cytoplasm] → L-sorbose [extracellular]. L-sorbose transport (reversible), encoded by HXT15 [YDL245C] or HXT7 [YDR342C] or HXT6 [YDR343C] or HXT3 [YDR345C] or HXT13 [YEL069C] or HXT10 [YFL011W] or HXT4 [YHR092C] or HXT1 [YHR094C] or AW171_hschr21064 [A0A120K1D6_9SACH] or HXT8 [YJL214W] or HXT9 [YJL219W] or HXT16 [YJR158W] or HXT2 [YMR011W] or HXT17 [YNR072W] or HXT11 [YOL156W].
- H+ + L-sorbose + NADH → NAD + L-iditol in the cytoplasm. D-Iditol:NAD+ 2-oxidoreductase (reversible) (EC 1.1.1.14), encoded by SOR2 [YDL246C].
- NAD + L-iditol → H+ + L-sorbose + NADH in the cytoplasm. D-Iditol:NAD+ 2-oxidoreductase (EC 1.1.1.14), encoded by SOR2 [YDL246C].
- inositol phosphomannosylinositol phosphoceramide A (C24) [Golgi] → inositol phosphomannosylinositol phosphoceramide A (C24) [endoplasmic reticulum]. M(IP)2C transport, no gene assigned.
- inositol phosphomannosylinositol phosphoceramide A (C24) [endoplasmic reticulum] → inositol phosphomannosylinositol phosphoceramide A (C24) [Golgi]. M(IP)2C transport (reversible), no gene assigned.
- inositol phosphomannosylinositol phosphoceramide B (C24) [Golgi] → inositol phosphomannosylinositol phosphoceramide B (C24) [endoplasmic reticulum]. M(IP)2C transport, no gene assigned.
- inositol phosphomannosylinositol phosphoceramide B (C24) [endoplasmic reticulum] → inositol phosphomannosylinositol phosphoceramide B (C24) [Golgi]. M(IP)2C transport (reversible), no gene assigned.
- inositol phosphomannosylinositol phosphoceramide B' (C24) [Golgi] → inositol phosphomannosylinositol phosphoceramide B' (C24) [endoplasmic reticulum]. M(IP)2C transport, no gene assigned.
- inositol phosphomannosylinositol phosphoceramide B' (C24) [endoplasmic reticulum] → inositol phosphomannosylinositol phosphoceramide B' (C24) [Golgi]. M(IP)2C transport (reversible), no gene assigned.
- inositol phosphomannosylinositol phosphoceramide C (C24) [Golgi] → inositol phosphomannosylinositol phosphoceramide C (C24) [endoplasmic reticulum]. M(IP)2C transport, no gene assigned.
- inositol phosphomannosylinositol phosphoceramide C (C24) [endoplasmic reticulum] → inositol phosphomannosylinositol phosphoceramide C (C24) [Golgi]. M(IP)2C transport (reversible), no gene assigned.
- inositol phosphomannosylinositol phosphoceramide D (C24) [Golgi] → inositol phosphomannosylinositol phosphoceramide D (C24) [endoplasmic reticulum]. M(IP)2C transport, no gene assigned.
- inositol phosphomannosylinositol phosphoceramide D (C24) [endoplasmic reticulum] → inositol phosphomannosylinositol phosphoceramide D (C24) [Golgi]. M(IP)2C transport (reversible), no gene assigned.
- inositol phosphomannosylinositol phosphoceramide A (C26) [Golgi] → inositol phosphomannosylinositol phosphoceramide A (C26) [endoplasmic reticulum]. M(IP)2C transport, no gene assigned.
- inositol phosphomannosylinositol phosphoceramide A (C26) [endoplasmic reticulum] → inositol phosphomannosylinositol phosphoceramide A (C26) [Golgi]. M(IP)2C transport (reversible), no gene assigned.
- inositol phosphomannosylinositol phosphoceramide B (C26) [Golgi] → inositol phosphomannosylinositol phosphoceramide B (C26) [endoplasmic reticulum]. M(IP)2C transport, no gene assigned.
- inositol phosphomannosylinositol phosphoceramide B (C26) [endoplasmic reticulum] → inositol phosphomannosylinositol phosphoceramide B (C26) [Golgi]. M(IP)2C transport (reversible), no gene assigned.
- inositol phosphomannosylinositol phosphoceramide B' (C26) [Golgi] → inositol phosphomannosylinositol phosphoceramide B' (C26) [endoplasmic reticulum]. M(IP)2C transport, no gene assigned.
- inositol phosphomannosylinositol phosphoceramide B' (C26) [endoplasmic reticulum] → inositol phosphomannosylinositol phosphoceramide B' (C26) [Golgi]. M(IP)2C transport (reversible), no gene assigned.
- inositol phosphomannosylinositol phosphoceramide C (C26) [Golgi] → inositol phosphomannosylinositol phosphoceramide C (C26) [endoplasmic reticulum]. M(IP)2C transport, no gene assigned.
- inositol phosphomannosylinositol phosphoceramide C (C26) [endoplasmic reticulum] → inositol phosphomannosylinositol phosphoceramide C (C26) [Golgi]. M(IP)2C transport (reversible), no gene assigned.
- inositol phosphomannosylinositol phosphoceramide D (C26) [Golgi] → inositol phosphomannosylinositol phosphoceramide D (C26) [endoplasmic reticulum]. M(IP)2C transport, no gene assigned.
- inositol phosphomannosylinositol phosphoceramide D (C26) [endoplasmic reticulum] → inositol phosphomannosylinositol phosphoceramide D (C26) [Golgi]. M(IP)2C transport (reversible), no gene assigned.
- mannan [cytoplasm] → mannan [endoplasmic reticulum]. mannan transport, no gene assigned.
- mannan [endoplasmic reticulum] → mannan [cytoplasm]. mannan transport (reversible), no gene assigned.
- mannosylinositol phosphorylceramide A (C24) [Golgi] → mannosylinositol phosphorylceramide A (C24) [endoplasmic reticulum]. MIPC transport, no gene assigned.
- mannosylinositol phosphorylceramide A (C24) [endoplasmic reticulum] → mannosylinositol phosphorylceramide A (C24) [Golgi]. MIPC transport (reversible), no gene assigned.
- mannosylinositol phosphorylceramide B (C24) [Golgi] → mannosylinositol phosphorylceramide B (C24) [endoplasmic reticulum]. MIPC transport, no gene assigned.
- mannosylinositol phosphorylceramide B (C24) [endoplasmic reticulum] → mannosylinositol phosphorylceramide B (C24) [Golgi]. MIPC transport (reversible), no gene assigned.
- mannosylinositol phosphorylceramide B' (C24) [Golgi] → mannosylinositol phosphorylceramide B' (C24) [endoplasmic reticulum]. MIPC transport, no gene assigned.
- mannosylinositol phosphorylceramide B' (C24) [endoplasmic reticulum] → mannosylinositol phosphorylceramide B' (C24) [Golgi]. MIPC transport (reversible), no gene assigned.
- mannosylinositol phosphorylceramide C (C24) [Golgi] → mannosylinositol phosphorylceramide C (C24) [endoplasmic reticulum]. MIPC transport, no gene assigned.
- mannosylinositol phosphorylceramide C (C24) [endoplasmic reticulum] → mannosylinositol phosphorylceramide C (C24) [Golgi]. MIPC transport (reversible), no gene assigned.
- mannosylinositol phosphorylceramide D (C24) [Golgi] → mannosylinositol phosphorylceramide D (C24) [endoplasmic reticulum]. MIPC transport, no gene assigned.
- mannosylinositol phosphorylceramide D (C24) [endoplasmic reticulum] → mannosylinositol phosphorylceramide D (C24) [Golgi]. MIPC transport (reversible), no gene assigned.
- mannosylinositol phosphorylceramide A (C26) [Golgi] → mannosylinositol phosphorylceramide A (C26) [endoplasmic reticulum]. MIPC transport, no gene assigned.
- mannosylinositol phosphorylceramide A (C26) [endoplasmic reticulum] → mannosylinositol phosphorylceramide A (C26) [Golgi]. MIPC transport (reversible), no gene assigned.
- mannosylinositol phosphorylceramide B (C26) [Golgi] → mannosylinositol phosphorylceramide B (C26) [endoplasmic reticulum]. MIPC transport, no gene assigned.
- mannosylinositol phosphorylceramide B (C26) [endoplasmic reticulum] → mannosylinositol phosphorylceramide B (C26) [Golgi]. MIPC transport (reversible), no gene assigned.
- mannosylinositol phosphorylceramide B' (C26) [Golgi] → mannosylinositol phosphorylceramide B' (C26) [endoplasmic reticulum]. MIPC transport, no gene assigned.
- mannosylinositol phosphorylceramide B' (C26) [endoplasmic reticulum] → mannosylinositol phosphorylceramide B' (C26) [Golgi]. MIPC transport (reversible), no gene assigned.
- mannosylinositol phosphorylceramide C (C26) [Golgi] → mannosylinositol phosphorylceramide C (C26) [endoplasmic reticulum]. MIPC transport, no gene assigned.
- mannosylinositol phosphorylceramide C (C26) [endoplasmic reticulum] → mannosylinositol phosphorylceramide C (C26) [Golgi]. MIPC transport (reversible), no gene assigned.
- mannosylinositol phosphorylceramide D (C26) [Golgi] → mannosylinositol phosphorylceramide D (C26) [endoplasmic reticulum]. MIPC transport, no gene assigned.
- mannosylinositol phosphorylceramide D (C26) [endoplasmic reticulum] → mannosylinositol phosphorylceramide D (C26) [Golgi]. MIPC transport (reversible), no gene assigned.
- palmitoyl-CoA [cytoplasm] → palmitoyl-CoA [endoplasmic reticulum]. palmitoyl-CoA transport, no gene assigned.
- palmitoyl-CoA [endoplasmic reticulum] → palmitoyl-CoA [cytoplasm]. palmitoyl-CoA transport (reversible), no gene assigned.
- palmitoyl-CoA [cytoplasm] → palmitoyl-CoA [endoplasmic reticulum membrane]. palmitoyl-CoA transport, cytoplasm-ER membrane, no gene assigned.
- palmitoyl-CoA [endoplasmic reticulum membrane] → palmitoyl-CoA [cytoplasm]. palmitoyl-CoA transport, cytoplasm-ER membrane (reversible), no gene assigned.
- palmitoyl-CoA [cytoplasm] → palmitoyl-CoA [lipid particle]. palmitoyl-CoA transport, cytoplasm-lipid particle, no gene assigned.
- palmitoyl-CoA [lipid particle] → palmitoyl-CoA [cytoplasm]. palmitoyl-CoA transport, cytoplasm-lipid particle (reversible), no gene assigned.
- adenosine 3',5'-bismonophosphate [extracellular] → adenosine 3',5'-bismonophosphate [cytoplasm]. PAP uniport, no gene assigned.
- adenosine 3',5'-bismonophosphate [cytoplasm] → adenosine 3',5'-bismonophosphate [extracellular]. PAP uniport (reversible), no gene assigned.
- phenylacetaldehyde [cytoplasm] → phenylacetaldehyde [extracellular]. phenylacetaldehyde transport, no gene assigned.
- phenylacetaldehyde [extracellular] → phenylacetaldehyde [cytoplasm]. phenylacetaldehyde transport (reversible), no gene assigned.
- phenylacetaldehyde [cytoplasm] → phenylacetaldehyde [mitochondrion]. phenylacetaldehyde transport, no gene assigned.
- phenylacetaldehyde [mitochondrion] → phenylacetaldehyde [cytoplasm]. phenylacetaldehyde transport (reversible), no gene assigned.
- protoporphyrinogen [cytoplasm] → protoporphyrinogen [mitochondrion]. protoporphyrinogen IX transport, no gene assigned.
- protoporphyrinogen [mitochondrion] → protoporphyrinogen [cytoplasm]. protoporphyrinogen IX transport (reversible), no gene assigned.
- PRPP [cytoplasm] → PRPP [mitochondrion]. PRPP transport, no gene assigned.
- PRPP [mitochondrion] → PRPP [cytoplasm]. PRPP transport (reversible), no gene assigned.
- ATP + pyridoxamine → ADP + H+ + pyridoxamine 5'-phosphate in the cytoplasm. pyridoxamine kinase, no gene assigned.
- H2O + pyridoxamine 5'-phosphate → phosphate + pyridoxamine in the cytoplasm. pyridoxamine phosphatase, no gene assigned.
- squalene [cytoplasm] → squalene [endoplasmic reticulum]. squalene transport, no gene assigned.
- squalene [endoplasmic reticulum] → squalene [cytoplasm]. squalene transport (reversible), no gene assigned.
- (S)-2,3-epoxysqualene [endoplasmic reticulum] → (S)-2,3-epoxysqualene [cytoplasm]. squalene-2,3-epoxide transport, no gene assigned.
- (S)-2,3-epoxysqualene [cytoplasm] → (S)-2,3-epoxysqualene [endoplasmic reticulum]. squalene-2,3-epoxide transport (reversible), no gene assigned.
- tryptophol [cytoplasm] → tryptophol [extracellular]. tryptophol transport, no gene assigned.
- tryptophol [extracellular] → tryptophol [cytoplasm]. tryptophol transport (reversible), no gene assigned.
- tryptophol [cytoplasm] → tryptophol [mitochondrion]. tryptophol transport, no gene assigned.
- tryptophol [mitochondrion] → tryptophol [cytoplasm]. tryptophol transport (reversible), no gene assigned.
- 9H-xanthine [extracellular] → 9H-xanthine [cytoplasm]. xanthine transport, no gene assigned.
- 9H-xanthine [cytoplasm] → 9H-xanthine [extracellular]. xanthine transport (reversible), no gene assigned.
- 14-demethyllanosterol [extracellular] → 14-demethyllanosterol [cytoplasm]. 14-demethyllanosterol transport, no gene assigned.
- 14-demethyllanosterol [cytoplasm] → 14-demethyllanosterol [extracellular]. 14-demethyllanosterol transport (reversible), no gene assigned.
- butyrate [extracellular] → butyrate [cytoplasm]. butyrate (n-C4:0) transport, encoded by AQR1 [YNL065W].
- butyrate [cytoplasm] → butyrate [peroxisome]. butyrate (n-C4:0) transport, cytoplasm-peroxisome, no gene assigned.
- butyrate [peroxisome] → butyrate [cytoplasm]. butyrate (n-C4:0) transport, cytoplasm-peroxisome (reversible), no gene assigned.
- butyrate [cytoplasm] → butyrate [extracellular]. butyrate (n-C4:0) transport (reversible), encoded by AQR1 [YNL065W].
- hexanoate [extracellular] → hexanoate [cytoplasm]. hexanoate (n-C6:0) transport, encoded by AQR1 [YNL065W].
- hexanoate [cytoplasm] → hexanoate [peroxisome]. hexanoate (n-C6:0) transport, cytoplasm-peroxisome, no gene assigned.
- hexanoate [peroxisome] → hexanoate [cytoplasm]. hexanoate (n-C6:0) transport, cytoplasm-peroxisome (reversible), no gene assigned.
- hexanoate [cytoplasm] → hexanoate [extracellular]. hexanoate (n-C6:0) transport (reversible), encoded by AQR1 [YNL065W].
- 1-acylglycerophosphocholine (16:0) + palmitoleoyl-CoA(4-) → phosphatidylcholine (1-16:0, 2-16:1) + CoA in the mitochondrial membrane. lysoPC acyltransferase (1-16:0, 2-16:1), mitochondrial membrane, no gene assigned.
- phosphatidylcholine (1-16:0, 2-16:1) [mitochondrial membrane] → phosphatidylcholine (1-16:0, 2-16:1) [endoplasmic reticulum membrane]. phosphatidylcholine (1-16:0, 2-16:1) transport, ER membrane-mitochondrial membrane (reversible), no gene assigned.
- phosphatidylcholine (1-16:0, 2-16:1) [endoplasmic reticulum membrane] → phosphatidylcholine (1-16:0, 2-16:1) [lipid particle]. phosphatidylcholine (1-16:0, 2-16:1) transport, ER membrane-lipid particle, no gene assigned.
- phosphatidylcholine (1-16:0, 2-16:1) [lipid particle] → phosphatidylcholine (1-16:0, 2-16:1) [endoplasmic reticulum membrane]. phosphatidylcholine (1-16:0, 2-16:1) transport, ER membrane-lipid particle (reversible), no gene assigned.
- phosphatidylcholine (1-16:0, 2-16:1) [endoplasmic reticulum membrane] → phosphatidylcholine (1-16:0, 2-16:1) [mitochondrial membrane]. phosphatidylcholine (1-16:0, 2-16:1) transport, ER membrane-mitochondrial membrane, no gene assigned.
- phosphatidylcholine (1-16:0, 2-16:1) [endoplasmic reticulum membrane] → phosphatidylcholine (1-16:0, 2-16:1) [cell envelope]. phosphatidylcholine (1-16:0, 2-16:1) transport, ER membrane-cell envelope, no gene assigned.
- phosphatidylcholine (1-16:0, 2-16:1) [cell envelope] → phosphatidylcholine (1-16:0, 2-16:1) [endoplasmic reticulum membrane]. phosphatidylcholine (1-16:0, 2-16:1) transport, ER membrane-cell envelope (reversible), no gene assigned.
- 1-acylglycerophosphocholine (16:0) + oleoyl-CoA → phosphatidylcholine (1-16:0, 2-18:1) + CoA in the mitochondrial membrane. lysoPC acyltransferase (1-16:0, 2-18:1), mitochondrial membrane, no gene assigned.
- phosphatidylcholine (1-16:0, 2-18:1) [mitochondrial membrane] → phosphatidylcholine (1-16:0, 2-18:1) [endoplasmic reticulum membrane]. phosphatidylcholine (1-16:0, 2-18:1) transport, ER membrane-mitochondrial membrane (reversible), no gene assigned.